Ascorbate and aldarate metabolism - Kocuria rosea
KEGG pathway krs00053
Organism: Kocuria rosea (Prokaryotes > Bacteria > Actinomycetota > Kocuria)
Genes are placed on KEGG's reference pathway by orthology. The organism may not use every step.
Class: Metabolism > Carbohydrate metabolism

Reactions:
  UDP-glucose => UDP-glucuronate. UDP-glucose + H2O + 2 NAD+ <=> UDP-glucuronate + 2 NADH + 2 H+ (R00286, EC 1.1.1.22). Catalysed by UDPglucose 6-dehydrogenase: EQG70_07565.
  Ascorbate => L-Ascorbate 6-phosphate. Protein N(pi)-phospho-L-histidine + Ascorbate <=> Protein histidine + L-Ascorbate 6-phosphate (R07671, EC 2.7.1.194). Catalysed by ascorbate PTS system EIIA or EIIAB component: EQG70_01050; ascorbate PTS system EIIC component: EQG70_01055.
  L-Ribulose 5-phosphate <=> D-Xylulose 5-phosphate (R05850, EC 5.1.3.4). Catalysed by L-ribulose-5-phosphate 4-epimerase: EQG70_16835.
  D-Glucuronolactone <=> D-Glucarate. D-Glucuronolactone + NAD+ + 2 H2O <=> D-Glucarate + NADH + H+ (R02957, EC 1.2.1.3). Catalysed by aldehyde dehydrogenase (NAD+): EQG70_08090.
  D-Glucarate <=> 5-Dehydro-4-deoxy-D-glucarate. D-Glucarate <=> 5-Dehydro-4-deoxy-D-glucarate + H2O (R02752, EC 4.2.1.40). Catalysed by glucarate dehydratase: gudD (EQG70_16280).
  5-Dehydro-4-deoxy-D-glucarate <=> 2,5-Dioxopentanoate. 5-Dehydro-4-deoxy-D-glucarate <=> 2,5-Dioxopentanoate + H2O + CO2 (R02279, EC 4.2.1.41). Catalysed by 5-dehydro-4-deoxyglucarate dehydratase: kdgD (EQG70_16270).
  2,5-Dioxopentanoate <=> 2-Oxoglutarate. 2,5-Dioxopentanoate + NADP+ + H2O <=> 2-Oxoglutarate + NADPH + H+ (R00264, EC 1.2.1.26, 1.2.1.3). Catalysed by aldehyde dehydrogenase (NAD+): EQG70_08090; 2,5-dioxopentanoate dehydrogenase: EQG70_16275.
  D-Glucarate <=> 2-Dehydro-3-deoxy-D-glucarate. D-Glucarate <=> 2-Dehydro-3-deoxy-D-glucarate + H2O (R08056, EC 4.2.1.40). Catalysed by glucarate dehydratase: gudD.
  D-Galactarate <=> 5-Dehydro-4-deoxy-D-glucarate. D-Galactarate <=> 5-Dehydro-4-deoxy-D-glucarate + H2O (R05608, EC 4.2.1.42). Catalysed by L-talarate/galactarate dehydratase: EQG70_16170.
